Organism: Medicago truncatula
Source: MapMan bin assignment (PLAZA 5.0)

Component (1):
Medtr8g020840

Component (2):
Medtr3g072710, Medtr5g058860

MapMan bin: External stimuli response > symbiont > symbiosis signalling pathway > NSP1-NSP2 nodulation initiation complex
Identifier: 26.10.1.6
Parent bin: External stimuli response > symbiont > symbiosis signalling pathway
Child terms with annotated genes: External stimuli response > symbiont > symbiosis signalling pathway > NSP1-NSP2 nodulation initiation complex > component NSP1 (1); External stimuli response > symbiont > symbiosis signalling pathway > NSP1-NSP2 nodulation initiation complex > component NSP2 (2)
